Biosynthesis of various plant secondary metabolites - Providencia zhejiangensis
KEGG pathway pzn00999
Organism: Providencia zhejiangensis (Prokaryotes > Bacteria > Enterobacteria > Providencia)
The steps and any description are KEGG's general ones. This genome's genes are matched to them by orthology.
Only part of this genome's gene assignments is listed here.
Class: Metabolism > Biosynthesis of other secondary metabolites

[Reactions]
* L-Methionine => S-Adenosyl-L-methionine. Orthophosphate + Diphosphate + S-Adenosyl-L-methionine <=> ATP + L-Methionine + H2O (R00177, EC 2.5.1.6). Catalysed by S-adenosylmethionine synthetase: metK (ACE2AM_06290).
* 3-Dehydroshikimate => 3,5-Dehydroshikimate. 3-Dehydroshikimate + NADP+ <=> 3,5-Dehydroshikimate + NADPH + H+ (R12885, EC 1.1.1.25). Catalysed by shikimate dehydrogenase: aroE (ACE2AM_18280).
